Organism: Maribrevibacterium harenarium. Proteins placed by automatic annotation (unreviewed entries).

Sub-pathway: phenylpyruvate from prephenate
Step 1 of 1: prephenate dehydratase (EC 4.2.1.51). Genes: FJM67_04490 (A0A501X238)
  prephenate + H(+) = 3-phenylpyruvate + CO2 + H2O [RHEA:21648]
Step 1 of 1: prephenate dehydratase (EC 4.2.1.51); chorismate mutase (EC 5.4.99.5). Genes: pheA (FJM67_12950, A0A501WGM9)
  prephenate + H(+) = 3-phenylpyruvate + CO2 + H2O [RHEA:21648]
  chorismate = prephenate [RHEA:13897]

Pathway: L-phenylalanine biosynthesis (amino-acid biosynthesis) in Maribrevibacterium harenarium.
